Pathway: Sulfur relay system - Mycolicibacillus koreensis
KEGG pathway mkr04122
Organism: Mycolicibacillus koreensis (Prokaryotes > Bacteria > Actinomycetota > Mycolicibacillus)
The steps and any description are KEGG's general ones. This genome's genes are matched to them by orthology.
Class: Genetic Information Processing > Folding, sorting and degradation

Interactions and regulation (reference wiring, genes placed by orthology):
Key: -> activation, -| inhibition, => induced expression, =| repressed expression, --- binding, -+- dissociation, ..> indirect effect, -/- lost interaction, ... state change.
MKOR_17960 [iscS] -> sseB/sseA/MKOR_37450 [TST]
moaD2/MKOR_08400 [moaD] --- moeZ
moaD2/MKOR_08400 [moaD] -> moaE2
MKOR_17960 [iscS] -> moeZ

Genes:
MKOR_17960: cysteine desulfurase [K04487; EC 2.8.1.7]
sseB (MKOR_02130): putative thiosulfate sulfurtransferase SseB [K01011; EC 2.8.1.1, 2.8.1.2]
sseA (MKOR_20610): sulfurtransferase [K01011; EC 2.8.1.1, 2.8.1.2]
MKOR_37450: putative thiosulfate sulfurtransferase [K01011; EC 2.8.1.1, 2.8.1.2]
mnmA (MKOR_17950): tRNA-specific 2-thiouridylase MnmA [K00566; EC 2.8.1.13]
moaE2 (MKOR_38040): molybdopterin synthase catalytic subunit 2 [K03635; EC 2.8.1.12]
moaA (MKOR_38070): GTP 3',8-cyclase [K03639; EC 4.1.99.22]
MKOR_08400: putative thiamineS [K03636]
moaD2 (MKOR_38060): molybdopterin synthase sulfur carrier subunit [K03636]
moeZ (MKOR_19610): putative adenylyltransferase/sulfurtransferase MoeZ [K21147; EC 2.7.7.80, 2.7.7.-, 2.8.1.11, 2.8.1.-]
moaC2 (MKOR_38020): cyclic pyranopterin monophosphate synthase accessory protein 2 [K03637; EC 4.6.1.17]
thiS (MKOR_26360): thiamine biosynthesis protein ThiS [K03154]
MKOR_08390: putative cysteine synthase [K21148; EC 2.5.1.113]
MKOR_08410: hypothetical protein [K21140; EC 3.13.1.6]
